D-glycero-D-manno-heptose 7-phosphate biosynthesis in Cetobacterium ceti

Class: Carbohydrate biosynthesis. Proteins placed by automatic annotation (unreviewed entries).

Sub-pathway: D-glycero-alpha-D-manno-heptose 7-phosphate and D-glycero-beta-D-manno-heptose 7-phosphate from sedoheptulose 7-phosphate
Step 1 of 1: D-sedoheptulose-7-phosphate isomerase (EC 5.3.1.28). Genes: gmhA (SAMN02745174_00076, A0A1T4JU99)
  2 D-sedoheptulose 7-phosphate = D-glycero-alpha-D-manno-heptose 7-phosphate + D-glycero-beta-D-manno-heptose 7-phosphate [RHEA:27489]
